Organism: Olea europaea
Source: MapMan bin assignment (PLAZA 5.0)

Genes assigned to this bin (3):
- Oeu000569.1
- Oeu031086.1
- Oeu036088.3

MapMan bin: RNA biosynthesis > transcriptional regulation > transcriptional repression > transcriptional co-repressor (ECAP)
Identifier: 15.5.51.2
Parent bin: RNA biosynthesis > transcriptional regulation > transcriptional repression
